Mismatch repair - Dokdonia donghaensis
KEGG pathway ddo03430
Organism: Dokdonia donghaensis (Prokaryotes > Bacteria > Bacteroidota > Dokdonia)
The steps and any description are KEGG's general ones. This genome's genes are matched to them by orthology.
Class: Genetic Information Processing > Replication and repair

DNA mismatch repair (MMR) is a highly conserved biological pathway that plays a key role in maintaining genomic stability. MMR corrects DNA mismatches generated during DNA replication, thereby preventing mutations from becoming permanent in dividing cells. MMR also suppresses homologous recombination and was recently shown to play a role in DNA damage signaling. Defects in MMR are associated with genome-wide instability, predisposition to certain types of cancer including HNPCC, resistance to certain chemotherapeutic agents, and abnormalities in meiosis and sterility in mammalian systems. The Escherichia coli MMR pathway has been extensively studied and is well characterized. In E. coli, the mismatch-activated MutS-MutL-ATP complex licenses MutH to incise the nearest unmethylated GATC sequence. UvrD and an exonuclease generate a gap. This gap is filled by pol III and DNA ligase. The GATC sites are then methylated by Dam. Several human MMR proteins have been identified based on their homology to E. coli MMR proteins. These include human homologs of MutS and MutL. Although E. coli MutS and MutL proteins are homodimers, human MutS and MutL homologs are heterodimers. The role of hemimethylated dGATC sites as a signal for strand discrimination is not conserved from E. coli to human. Human MMR is presumed to be nick-directed in vivo, and is thought to discriminate daughter and template strands using a strand-specific nick.

## Genes
mutS_1 (I597_0273): DNA mismatch repair protein MutS [K03555]
mutS2_2 (I597_1930): Endonuclease MutS2 [K07456]
mutL (I597_2790): DNA mismatch repair protein MutL [K03572]
pcrA (I597_2457): ATP-dependent DNA helicase PcrA [K03657; EC 5.6.2.4]
recJ (I597_0554): Single-stranded-DNA-specific exonuclease RecJ [K07462; EC 3.1.-.-]
ssb_1 (I597_0380): Single-stranded DNA-binding protein [K03111]
ssb_2 (I597_0840): Single-stranded DNA-binding protein [K03111]
dnaE_2 (I597_0322): DNA polymerase III subunit alpha [K02337; EC 2.7.7.7]
dnaN (I597_2348): DNA polymerase III subunit beta [K02338; EC 2.7.7.7]
dnaX (I597_2285): DNA polymerase III subunit tau [K02343; EC 2.7.7.7]
I597_2449: DNA polymerase III subunit delta [K02340; EC 2.7.7.7]
holB (I597_0631): DNA polymerase III subunit delta' [K02341; EC 2.7.7.7]
polC (I597_0423): DNA polymerase III PolC-type [K02342; EC 2.7.7.7]
I597_2123: hypothetical protein [K02342; EC 2.7.7.7]
I597_2725: DNA polymerase III subunit epsilon [K02342; EC 2.7.7.7]
uvrC_2 (I597_2736): UvrABC system protein C [K02342; EC 2.7.7.7]
ligA (I597_2755): DNA ligase [K01972; EC 6.5.1.2]
